Organism: Chenopodium quinoa
Source: MapMan bin assignment (MapMan store resource 546)

Genes assigned to this bin (3):
- aur62025890-ra
- yp_009380175.1
- yp_009380189.1

MapMan bin: Protein biosynthesis > organelle machinery > plastidial ribosome biogenesis > small ribosomal subunit proteome > component uS7c
Identifier: 17.6.2.3.7
Parent bin: Protein biosynthesis > organelle machinery > plastidial ribosome biogenesis > small ribosomal subunit proteome
